L-arginine biosynthesis in Leptomonas seymouri

Class: Amino-acid biosynthesis. Proteins placed by automatic annotation (unreviewed entries).

Sub-pathway: carbamoyl phosphate from bicarbonate
Step 1 of 1: carbamoyl-phosphate synthase (glutamine-hydrolyzing) (EC 6.3.5.5); carbamoyl-phosphate synthase (ammonia) (EC 6.3.4.16). Genes: ABL78_8027 (A0A0N1I157)
  hydrogencarbonate + L-glutamine + 2 ATP + H2O = carbamoyl phosphate + L-glutamate + 2 ADP + phosphate + 2 H(+) [RHEA:18633]
  hydrogencarbonate + NH4(+) + 2 ATP = carbamoyl phosphate + 2 ADP + phosphate + 2 H(+) [RHEA:18029]
